FMN biosynthesis in Mycena sanguinolenta

Class: Cofactor biosynthesis. Proteins placed by automatic annotation (unreviewed entries).

Other members. Genes: MSAN_01426300 (A0A8H7D0N3)
